Pathway: Novobiocin biosynthesis - Bacillus mobilis
KEGG pathway bmob00401
Organism: Bacillus mobilis (Prokaryotes > Bacteria > Bacilli > Bacillus)
Genes are placed on KEGG's reference pathway by orthology. The organism may not use every step.
Class: Metabolism > Biosynthesis of other secondary metabolites

Reactions
L-Tyrosine <=> 3-(4-Hydroxyphenyl)pyruvate. L-Tyrosine + 2-Oxoglutarate <=> 3-(4-Hydroxyphenyl)pyruvate + L-Glutamate (R00734, EC 2.6.1.1, 2.6.1.9). Catalysed by aspartate aminotransferase: MLA2C4_08125; histidinol-phosphate aminotransferase: MLA2C4_07985, MLA2C4_15560.
Prephenate => 3-(4-Hydroxyphenyl)pyruvate. Prephenate + NAD+ <=> 3-(4-Hydroxyphenyl)pyruvate + CO2 + NADH + H+ (R01728, EC 1.3.1.12). Catalysed by prephenate dehydrogenase: MLA2C4_15555.
